Glycerol degradation via glycerol kinase pathway in Emberiza fucata

Class: Polyol metabolism. Proteins placed by automatic annotation (unreviewed entries).

Sub-pathway: sn-glycerol 3-phosphate from glycerol
Step 1 of 1: glycerol kinase (EC 2.7.1.30). Genes: Gk_1 (EMBFUC_R02563, A0A7K4VDN6)
  glycerol + ATP = sn-glycerol 3-phosphate + ADP + H(+) [RHEA:21644]

Not placed at a step:
Other members. Genes: Gk_0 (EMBFUC_R03012, A0A7K4UWL0)
